One subsystem of EMBL GEMs Shewanella mangrovi YQH10, a genome-scale metabolic model of Shewanella mangrovi YQH10: 13 reactions and 15 genes.
The model file names no subsystems; reactions are grouped by the subsystem or pathway that their identifiers have in BiGG, VMH, KEGG or MetaCyc, so a group may be only a fragment of its pathway.

1. Aspartate kinase, EC 2.7.2.4
   L-Aspartate + ATP ⇌ 4-Phospho-L-aspartate + ADP  (cytosol)
   Genes: WP_037438635.1 or WP_037438816.1 or WP_037441207.1

2. Aspartate-semialdehyde dehydrogenase, EC 1.2.1.11
   L-Aspartate 4-semialdehyde + NADP+ + Phosphate ⇌ 4-Phospho-L-aspartate + H+ + NADPH  (cytosol)
   Genes: WP_037444322.1

3. L-allo-threonine dehydrogenase, EC 1.1.1.381
   L-Allo-threonine + NADP+ ⇌ L-2-Amino-3-oxobutanoate + H+ + NADPH  (cytosol)
   Genes: WP_037445140.1

4. Homoserine dehydrogenase (NADPH), EC 1.1.1.3
   L-Homoserine + NADP+ ⇌ L-Aspartate 4-semialdehyde + H+ + NADPH  (cytosol)
   Genes: WP_037438635.1 or WP_037441207.1

5. Dihydrodipicolinate synthase
   L-Aspartate 4-semialdehyde + Pyruvate → 2,3-Dihydrodipicolinate + H+ + 2 H2O  (cytosol)
   Genes: WP_037439499.1

6. Dihydrodipicolinate reductase (NADPH), EC 1.3.1.26
   2,3-Dihydrodipicolinate + H+ + NADPH → NADP+ + 2,3,4,5-Tetrahydrodipicolinate  (cytosol)
   Genes: WP_037443482.1

7. Tetrahydrodipicolinate succinylase, EC 2.3.1.117
   H2O + Succinyl-CoA + 2,3,4,5-Tetrahydrodipicolinate → CoA + N-Succinyl-2-L-amino-6-oxoheptanedioate  (cytosol)
   Genes: WP_037443236.1

8. Succinyldiaminopimelate transaminase, EC 2.6.1.17
   2-Oxoglutarate + N-Succinyl-LL-2,6-diaminoheptanedioate ⇌ L-Glutamate + N-Succinyl-2-L-amino-6-oxoheptanedioate  (cytosol)
   Genes: WP_037442729.1

9. Homoserine kinase, EC 2.7.1.39
   ATP + L-Homoserine → ADP + H+ + O-Phospho-L-homoserine  (cytosol)
   Genes: WP_037441206.1

10. Threonine synthase, EC 4.2.3.1
   H2O + O-Phospho-L-homoserine → Phosphate + L-Threonine  (cytosol)
   Genes: WP_037441204.1

11. Succinyl-diaminopimelate desuccinylase, EC 3.5.1.18
   H2O + N-Succinyl-LL-2,6-diaminoheptanedioate → LL-2,6-Diaminoheptanedioate + Succinate  (cytosol)
   Genes: WP_037439742.1 or WP_081933489.1

12. Diaminopimelate epimerase, EC 5.1.1.7
   LL-2,6-Diaminoheptanedioate ⇌ Meso-2,6-Diaminoheptanedioate  (cytosol)
   Genes: WP_037441518.1

13. Diaminopimelate decarboxylase, EC 4.1.1.20
   Meso-2,6-Diaminoheptanedioate + H+ → CO2 + L-Lysine  (cytosol)
   Genes: WP_037441517.1

Genes: WP_037444322.1, WP_037438635.1, WP_037438816.1, WP_037441207.1, WP_037445140.1, WP_037441517.1, WP_037441518.1, WP_037443482.1, WP_037439499.1, WP_037441206.1, WP_037439742.1, WP_081933489.1, WP_037442729.1, WP_037443236.1, WP_037441204.1

Subsystem: Threonine and Lysine Metabolism